# mercaptolactate-cysteine disulfiduria pathway

Organism: Rattus rattus
Source: Rat Genome Database Pathway Ontology annotations
Evidence codes: ISO sequence orthology

An autosomal condition resulting from alterations in cysteine metabolism due to defects in the enzyme mercaptopyruvate sulfurtransferase.

Genes annotated directly: ISO from SMPDB (7):
Cars1 Cdo1 Cth Ctns Gclc Gclm Got1

Identifier: PW:0002568
Synonyms: mixed disulfiduria pathway
Parent terms: is a inborn error of amino acid metabolism pathway
